Organism: Digitaria exilis
Source: MapMan bin assignment (PLAZA 5.0)

Genes assigned to this bin (6):
Dexi7A01G0018460, Dexi7A01G0018470, Dexi7A01G0020830, Dexi7B01G0019230, Dexi7B01G0019240, Dexi7B01G0021530

MapMan bin: Vesicle trafficking > Golgi-ER retrograde trafficking > Coat protein I (COPI) coatomer machinery > coat protein complex > subunit epsilon
Identifier: 22.2.1.1.3
Parent bin: Vesicle trafficking > Golgi-ER retrograde trafficking > Coat protein I (COPI) coatomer machinery > coat protein complex
